L-leucine degradation in Semnornis frantzii

Class: Amino-acid degradation. Proteins placed by automatic annotation (unreviewed entries).

Sub-pathway: (S)-3-hydroxy-3-methylglutaryl-CoA from 3-isovaleryl-CoA
Step 2 of 3: methylcrotonoyl-CoA carboxylase (EC 6.4.1.4). Genes: Mccb (SEMFRA_R07452, A0A7L2I8P1)
  3-methylbut-2-enoyl-CoA + hydrogencarbonate + ATP = 3-methyl-(2E)-glutaconyl-CoA + ADP + phosphate + H(+) [RHEA:13589]
